Organism: Capsicum annuum

Inferred computationally, by protein orthology, from the curated rice pathway; names of forms and residue numbers follow that pathway's proteins.

Steps in order:

Reaction 1: GA53+O2+alpha-ketoglutarate->GA44+CO2+succinate
Equation: GA53 + O2 + 2OG → GA44 + CO2 + SUCCA
Location: cytosol
Catalysed by: Homologues of gibberellin 2-beta-dioxygenase 7 (LOC_OS07G01340.1), gibberellin 2-beta-dioxygenase activity (EC 1.14.11.13)
Where:
  GA53 = gibberellin A53
  2OG = 2-oxoglutarate(2-)
  GA44 = gibberellin A44
  SUCCA = succinate(2-)
  Homologues of gibberellin 2-beta-dioxygenase 7 (LOC_OS07G01340.1) = any of LOC107859548, T459_25052
Followed by: step 2

Reaction 2: GA44+alpha-ketoglutarate+O2->GA19+succinate+CO2
Equation: GA44 + O2 + 2OG → GA19 + CO2 + SUCCA
Location: cytosol
Catalysed by: Homologues of gibberellin 2-beta-dioxygenase 7 (LOC_OS07G01340.1), gibberellin 2-beta-dioxygenase activity (EC 1.14.11.13)
Where:
  GA19 = gibberellin A19
Followed by: step 4, step 3

Reaction 3: GA19+O2+alpha-ketoglutarate->GA20+CO2+succinate
Equation: GA19 + O2 + 2OG → GA20 + CO2 + SUCCA
Location: cytosol
Where:
  GA20 = gibberellin A20

Reaction 4: GA19+O2+alpha-ketoglutarate->GA17+succinate+CO2
Equation: GA19 + O2 + 2OG → GA17 + CO2 + SUCCA
Location: cytosol
Catalysed by: Homologues of gibberellin 2-beta-dioxygenase 7 (LOC_OS07G01340.1), gibberellin 2-beta-dioxygenase activity (EC 1.14.11.13)
Where:
  GA17 = gibberellin A17

Members (2): LOC107859548, T459_25052

Pathway: Gibberellin biosynthesis III (early C-13 hydroxylation)
Plant Reactome R-CAN-1119294; GO: gibberellin biosynthetic process (GO:0009686)

Parent pathway: Hormone signaling, transport, and metabolism